Cell cycle

Organism: Oryza meyeriana var. granulata
Source: Plant Reactome R-OGR-9640670; GO: cell cycle (GO:0007049)

Inferred computationally, by protein orthology, from the curated rice pathway; names of forms and residue numbers follow that pathway's proteins.

Parent pathway: Cellular processes
Contains the pathways:
- Mitosis

Members (sub-pathways included) (144): GrLcomp100092_c0_seq1, GrLcomp100092_c0_seq3, GrLcomp100092_c0_seq4, GrLcomp100786_c0_seq1, GrLcomp102533_c0_seq41, GrLcomp102533_c0_seq42, GrLcomp103167_c0_seq1, GrLcomp103388_c0_seq1, GrLcomp103388_c0_seq3, GrLcomp103889_c0_seq2, GrLcomp103979_c0_seq1, GrLcomp103979_c0_seq2, GrLcomp103979_c0_seq4, GrLcomp103979_c0_seq5, GrLcomp104307_c0_seq1, GrLcomp104307_c0_seq10, GrLcomp104307_c0_seq11, GrLcomp104307_c0_seq2, GrLcomp104307_c0_seq3, GrLcomp104307_c0_seq4, GrLcomp104307_c0_seq5, GrLcomp104307_c0_seq6, GrLcomp104307_c0_seq7, GrLcomp104307_c0_seq9, GrLcomp104314_c0_seq1, GrLcomp104314_c0_seq2, GrLcomp104827_c0_seq1, GrLcomp104827_c0_seq2, GrLcomp105755_c0_seq1, GrLcomp105755_c0_seq3, GrLcomp105755_c0_seq4, GrLcomp105755_c0_seq5, GrLcomp105755_c0_seq9, GrLcomp105967_c0_seq1, GrLcomp105967_c0_seq10, GrLcomp105967_c0_seq2, GrLcomp105967_c0_seq3, GrLcomp105967_c0_seq4, GrLcomp105967_c0_seq5, GrLcomp105967_c0_seq6, GrLcomp105967_c0_seq7, GrLcomp105967_c0_seq9, GrLcomp106506_c0_seq1, GrLcomp106506_c0_seq2, GrLcomp106506_c0_seq3, GrLcomp106506_c0_seq4, GrLcomp107306_c0_seq1, GrLcomp107306_c0_seq2, GrLcomp107413_c0_seq19, GrLcomp107413_c0_seq21, GrLcomp107413_c0_seq23, GrLcomp107413_c0_seq25, GrLcomp107413_c0_seq26, GrLcomp107413_c0_seq27, GrLcomp107413_c0_seq28, GrLcomp107413_c0_seq3, GrLcomp107413_c0_seq30, GrLcomp107413_c0_seq31, GrLcomp107413_c0_seq32, GrLcomp107413_c0_seq33, GrLcomp107413_c0_seq34, GrLcomp107413_c0_seq35, GrLcomp107413_c0_seq36, GrLcomp107413_c0_seq37, GrLcomp107413_c0_seq38, GrLcomp107413_c0_seq4, GrLcomp107413_c0_seq6, GrLcomp107571_c0_seq1, GrLcomp107571_c0_seq2, GrLcomp107945_c0_seq1, GrLcomp107945_c0_seq2, GrLcomp107945_c0_seq3, GrLcomp107945_c0_seq4, GrLcomp107945_c0_seq5, GrLcomp107945_c0_seq6, GrLcomp108061_c0_seq10, GrLcomp108061_c0_seq11, GrLcomp108061_c0_seq2, GrLcomp108061_c0_seq3, GrLcomp108061_c0_seq4, GrLcomp108061_c0_seq5, GrLcomp108061_c0_seq6, GrLcomp108061_c0_seq7, GrLcomp108061_c0_seq8, GrLcomp108061_c0_seq9, GrLcomp108260_c0_seq1, GrLcomp108260_c0_seq2, GrLcomp108945_c0_seq1, GrLcomp108945_c0_seq21, GrLcomp108945_c0_seq23, GrLcomp108945_c0_seq3, GrLcomp108945_c0_seq5, GrLcomp109441_c0_seq7, GrLcomp110104_c0_seq14, GrLcomp110104_c0_seq17, GrLcomp1894805_c0_seq1, GrLcomp2412095_c0_seq1, GrLcomp29646_c0_seq1, GrLcomp3390546_c0_seq1, GrLcomp35189_c0_seq1, GrLcomp5132147_c0_seq1, GrLcomp59201_c0_seq1, GrLcomp59201_c0_seq2, GrLcomp60615_c0_seq1, GrLcomp60837_c1_seq1, GrLcomp60860_c0_seq1, GrLcomp60876_c0_seq1, GrLcomp61716_c0_seq1, GrLcomp63045_c0_seq1, GrLcomp63191_c0_seq1, GrLcomp64955_c0_seq1, GrLcomp64955_c0_seq2, GrLcomp70505_c0_seq1, GrLcomp73621_c0_seq1, GrLcomp73816_c0_seq1, GrLcomp73816_c0_seq2, GrLcomp73816_c0_seq3, GrLcomp73816_c0_seq4, GrLcomp74689_c0_seq1, GrLcomp77662_c0_seq1, GrLcomp79391_c0_seq1, GrLcomp80593_c0_seq1, GrLcomp82902_c0_seq1, GrLcomp87306_c0_seq1, GrLcomp90919_c0_seq1, GrLcomp90919_c0_seq2, GrLcomp91366_c0_seq1, GrLcomp92460_c0_seq1, GrLcomp92460_c0_seq3, GrLcomp92460_c0_seq4, GrLcomp92460_c0_seq5, GrLcomp93227_c0_seq1, GrLcomp93227_c0_seq2, GrLcomp93227_c0_seq3, GrLcomp93227_c0_seq4, GrLcomp94660_c0_seq1, GrLcomp94668_c0_seq1, GrLcomp96344_c0_seq1, GrLcomp97234_c0_seq1, GrLcomp97234_c0_seq2, GrLcomp97243_c0_seq1, GrLcomp98618_c0_seq1, GrLcomp99812_c0_seq1, GrLcomp99812_c0_seq2